One subsystem of Gut microbiome atlas model msp_0526, a genome-scale metabolic model of unclassified Clostridiales 4 (metagenomic species pangenome msp_0526): 5 reactions.
The model file names no subsystems; reactions are grouped by the subsystem or pathway that their identifiers have in BiGG, VMH, KEGG or MetaCyc, so a group may be only a fragment of its pathway.

- NADPH + H+ + Oxidized glutathione -> NADP + 2 GSH in the cytosol. glutathione:NADP+ oxidoreductase (EC 1.6.4.2, 1.8.1.7), no gene assigned.
- H2O + GSH <-> L-Glutamate + Cys-Gly in the cytosol. glutathione hydralase (periplasmic) (EC 2.3.2.2, 3.4.11.4), no gene assigned.
- H2O + Cys-Gly <-> Glycine + L-Cysteine in the cytosol. membrane alanyl aminopeptidase (EC 3.4.11.2, 3.4.11.1, 3.4.11.23, 3.4.13.3), no gene assigned.
- NADP + Isocitrate -> NADPH + CO2 + 2-Oxoglutarate in the cytosol. Isocitrate:NADP+ oxidoreductase (decarboxylating) (EC 1.1.1.42), no gene assigned.
- S-Adenosylmethioninamine + Cadaverine -> H+ + 5-Methylthioadenosine + Aminopropylcadaverine in the cytosol. S-adenosylmethioninamine:cadaverine 3-aminopropyltransferase (EC 2.5.1.16), no gene assigned.

Subsystem: Glutathione metabolism